Glycolysis in Bifidobacterium boum

Class: Carbohydrate degradation. Proteins placed by automatic annotation (unreviewed entries).

Sub-pathway: D-glyceraldehyde 3-phosphate and glycerone phosphate from D-glucose
Step 2 of 4: glucose-6-phosphate isomerase (EC 5.3.1.9). Genes: pgi (BBOU_0857, A0A086ZLB1)
  alpha-D-glucose 6-phosphate = beta-D-fructose 6-phosphate [RHEA:11816]
Step 4 of 4: fructose-bisphosphate aldolase (EC 4.1.2.13). Genes: BBOU_1098 (A0A086ZKS6)
  beta-D-fructose 1,6-bisphosphate = D-glyceraldehyde 3-phosphate + dihydroxyacetone phosphate [RHEA:14729]

Sub-pathway: D-glyceraldehyde 3-phosphate from glycerone phosphate
Step 1 of 1: triose-phosphate isomerase (EC 5.3.1.1). Genes: tpiA (BBOU_0032, A0A086ZRL9)
  D-glyceraldehyde 3-phosphate = dihydroxyacetone phosphate [RHEA:18585]

Sub-pathway: pyruvate from D-glyceraldehyde 3-phosphate
Step 2 of 5: phosphoglycerate kinase (EC 2.7.2.3). Genes: pgk (BBOU_0031, A0A086ZRL8)
  (2R)-3-phosphoglycerate + ATP = (2R)-3-phospho-glyceroyl phosphate + ADP [RHEA:14801]
Step 3 of 5: phosphoglycerate mutase (2,3-diphosphoglycerate-dependent) (EC 5.4.2.11); phosphoglycerate mutase (2,3-diphosphoglycerate-independent) (EC 5.4.2.12). Genes: gpmA (BBOU_1442, A0A086ZIK1)
  (2R)-2-phosphoglycerate = (2R)-3-phosphoglycerate [RHEA:15901]
Step 4 of 5: phosphopyruvate hydratase (EC 4.2.1.11). Genes: eno (BBOU_0409, A0A086ZP29)
  (2R)-2-phosphoglycerate = phosphoenolpyruvate + H2O [RHEA:10164]
Step 5 of 5: pyruvate kinase (EC 2.7.1.40). Genes: BBOU_0374 (A0A086ZNZ4)
  pyruvate + ATP = phosphoenolpyruvate + ADP + H(+) [RHEA:18157]
